Pathway: Fatty acid degradation - Bradyrhizobium canariense
KEGG pathway bcan00071
Organism: Bradyrhizobium canariense (Prokaryotes > Bacteria > Alphaproteobacteria > Bradyrhizobium)
Derived from the reference map by orthology, which does not show that the pathway is active here.
Class: Metabolism > Lipid metabolism

[beta-Oxidation (module M00087, complete in this genome)]
Step 1: Palmitoyl-CoA => trans-Hexadec-2-enoyl-CoA. Palmitoyl-CoA + FAD <=> trans-Hexadec-2-enoyl-CoA + FADH2 (R01279, EC 1.3.8.7, 1.3.99.-). Catalysed by acyl-CoA dehydrogenase: BcanWSM471_03205, BcanWSM471_03270, BcanWSM471_07015, BcanWSM471_08320, BcanWSM471_10815, BcanWSM471_13990, BcanWSM471_14025, BcanWSM471_14220, BcanWSM471_16730, BcanWSM471_24135, BcanWSM471_29950, BcanWSM471_31795, BcanWSM471_31940, BcanWSM471_35920, BcanWSM471_36045; acyl-CoA dehydrogenase: BcanWSM471_11180.
Step 2: trans-Hexadec-2-enoyl-CoA <=> (S)-3-Hydroxyhexadecanoyl-CoA. (S)-3-Hydroxyhexadecanoyl-CoA <=> trans-Hexadec-2-enoyl-CoA + H2O (R04738, EC 4.2.1.17). Catalysed by enoyl-CoA hydratase: BcanWSM471_14450; 3-hydroxyacyl-CoA dehydrogenase / enoyl-CoA hydratase / 3-hydroxybutyryl-CoA epimerase: BcanWSM471_04980, BcanWSM471_11190.
Step 3: (S)-3-Hydroxyhexadecanoyl-CoA <=> 3-Oxopalmitoyl-CoA. (S)-3-Hydroxyhexadecanoyl-CoA + NAD+ <=> 3-Oxopalmitoyl-CoA + NADH + H+ (R04737, EC 1.1.1.35). Catalysed by 3-hydroxyacyl-CoA dehydrogenase / enoyl-CoA hydratase / 3-hydroxybutyryl-CoA epimerase: BcanWSM471_04980, BcanWSM471_11190; 3-hydroxyacyl-CoA dehydrogenase: BcanWSM471_05825.
Step 4: 3-Oxopalmitoyl-CoA <=> Tetradecanoyl-CoA + Acetyl-CoA. Tetradecanoyl-CoA + Acetyl-CoA <=> CoA + 3-Oxopalmitoyl-CoA (R03991, EC 2.3.1.16). Catalysed by acetyl-CoA acyltransferase: BcanWSM471_05835, BcanWSM471_08270, BcanWSM471_32425, BcanWSM471_33900.
Step 5: Tetradecanoyl-CoA => trans-Tetradec-2-enoyl-CoA. Tetradecanoyl-CoA + FAD <=> trans-Tetradec-2-enoyl-CoA + FADH2 (R03990, EC 1.3.8.7, 1.3.99.-). Catalysed by acyl-CoA dehydrogenase: BcanWSM471_03205, BcanWSM471_03270, BcanWSM471_07015, BcanWSM471_08320, BcanWSM471_10815, BcanWSM471_13990, BcanWSM471_14025, BcanWSM471_14220, BcanWSM471_16730, BcanWSM471_24135, BcanWSM471_29950, BcanWSM471_31795, BcanWSM471_31940, BcanWSM471_35920, BcanWSM471_36045; acyl-CoA dehydrogenase: BcanWSM471_11180.
Step 6: trans-Tetradec-2-enoyl-CoA <=> (S)-3-Hydroxytetradecanoyl-CoA. (S)-3-Hydroxytetradecanoyl-CoA <=> trans-Tetradec-2-enoyl-CoA + H2O (R04740, EC 4.2.1.17). Catalysed by enoyl-CoA hydratase: BcanWSM471_14450; 3-hydroxyacyl-CoA dehydrogenase / enoyl-CoA hydratase / 3-hydroxybutyryl-CoA epimerase: BcanWSM471_04980, BcanWSM471_11190.
Step 7: (S)-3-Hydroxytetradecanoyl-CoA <=> 3-Oxotetradecanoyl-CoA. (S)-3-Hydroxytetradecanoyl-CoA + NAD+ <=> 3-Oxotetradecanoyl-CoA + NADH (R04739, EC 1.1.1.35). Catalysed by 3-hydroxyacyl-CoA dehydrogenase / enoyl-CoA hydratase / 3-hydroxybutyryl-CoA epimerase: BcanWSM471_04980, BcanWSM471_11190; 3-hydroxyacyl-CoA dehydrogenase: BcanWSM471_05825.
Step 8: 3-Oxotetradecanoyl-CoA <=> Lauroyl-CoA + Acetyl-CoA. Lauroyl-CoA + Acetyl-CoA <=> CoA + 3-Oxotetradecanoyl-CoA (R03858, EC 2.3.1.16). Catalysed by acetyl-CoA acyltransferase: BcanWSM471_05835, BcanWSM471_08270, BcanWSM471_32425, BcanWSM471_33900.
Step 9: Lauroyl-CoA => 2-trans-Dodecenoyl-CoA. Lauroyl-CoA + FAD <=> 2-trans-Dodecenoyl-CoA + FADH2 (R03857, EC 1.3.8.7, 1.3.99.-). Catalysed by acyl-CoA dehydrogenase: BcanWSM471_03205, BcanWSM471_03270, BcanWSM471_07015, BcanWSM471_08320, BcanWSM471_10815, BcanWSM471_13990, BcanWSM471_14025, BcanWSM471_14220, BcanWSM471_16730, BcanWSM471_24135, BcanWSM471_29950, BcanWSM471_31795, BcanWSM471_31940, BcanWSM471_35920, BcanWSM471_36045; acyl-CoA dehydrogenase: BcanWSM471_11180.
Step 10: 2-trans-Dodecenoyl-CoA <=> (S)-3-Hydroxydodecanoyl-CoA. (S)-3-Hydroxydodecanoyl-CoA <=> 2-trans-Dodecenoyl-CoA + H2O (R04170, EC 4.2.1.17). Catalysed by enoyl-CoA hydratase: BcanWSM471_14450; 3-hydroxyacyl-CoA dehydrogenase / enoyl-CoA hydratase / 3-hydroxybutyryl-CoA epimerase: BcanWSM471_04980, BcanWSM471_11190.
Step 11: (S)-3-Hydroxydodecanoyl-CoA <=> 3-Oxododecanoyl-CoA. (S)-3-Hydroxydodecanoyl-CoA + NAD+ <=> 3-Oxododecanoyl-CoA + NADH + H+ (R04741, EC 1.1.1.35). Catalysed by 3-hydroxyacyl-CoA dehydrogenase / enoyl-CoA hydratase / 3-hydroxybutyryl-CoA epimerase: BcanWSM471_04980, BcanWSM471_11190; 3-hydroxyacyl-CoA dehydrogenase: BcanWSM471_05825.
Step 12: 3-Oxododecanoyl-CoA <=> Decanoyl-CoA + Acetyl-CoA. Decanoyl-CoA + Acetyl-CoA <=> CoA + 3-Oxododecanoyl-CoA (R04742, EC 2.3.1.16). Catalysed by acetyl-CoA acyltransferase: BcanWSM471_05835, BcanWSM471_08270, BcanWSM471_32425, BcanWSM471_33900.
Step 13: Decanoyl-CoA => trans-Dec-2-enoyl-CoA. Decanoyl-CoA + FAD <=> trans-Dec-2-enoyl-CoA + FADH2 (R04754, EC 1.3.8.7, 1.3.99.-). Catalysed by acyl-CoA dehydrogenase: BcanWSM471_03205, BcanWSM471_03270, BcanWSM471_07015, BcanWSM471_08320, BcanWSM471_10815, BcanWSM471_13990, BcanWSM471_14025, BcanWSM471_14220, BcanWSM471_16730, BcanWSM471_24135, BcanWSM471_29950, BcanWSM471_31795, BcanWSM471_31940, BcanWSM471_35920, BcanWSM471_36045; acyl-CoA dehydrogenase: BcanWSM471_11180.
Step 14: trans-Dec-2-enoyl-CoA <=> (S)-Hydroxydecanoyl-CoA. (S)-Hydroxydecanoyl-CoA <=> trans-Dec-2-enoyl-CoA + H2O (R04744, EC 4.2.1.17). Catalysed by enoyl-CoA hydratase: BcanWSM471_14450; 3-hydroxyacyl-CoA dehydrogenase / enoyl-CoA hydratase / 3-hydroxybutyryl-CoA epimerase: BcanWSM471_04980, BcanWSM471_11190.
Step 15: (S)-Hydroxydecanoyl-CoA <=> 3-Oxodecanoyl-CoA. (S)-Hydroxydecanoyl-CoA + NAD+ <=> 3-Oxodecanoyl-CoA + NADH + H+ (R04743, EC 1.1.1.35). Catalysed by 3-hydroxyacyl-CoA dehydrogenase: BcanWSM471_05825.
Step 16: 3-Oxodecanoyl-CoA <=> Octanoyl-CoA + Acetyl-CoA. Octanoyl-CoA + Acetyl-CoA <=> CoA + 3-Oxodecanoyl-CoA (R03778, EC 2.3.1.16). Catalysed by acetyl-CoA acyltransferase: BcanWSM471_05835, BcanWSM471_08270, BcanWSM471_32425, BcanWSM471_33900.
Step 17: Octanoyl-CoA => trans-Oct-2-enoyl-CoA. Octanoyl-CoA + FAD <=> trans-Oct-2-enoyl-CoA + FADH2 (R03777, EC 1.3.8.7, 1.3.99.-). Catalysed by acyl-CoA dehydrogenase: BcanWSM471_03205, BcanWSM471_03270, BcanWSM471_07015, BcanWSM471_08320, BcanWSM471_10815, BcanWSM471_13990, BcanWSM471_14025, BcanWSM471_14220, BcanWSM471_16730, BcanWSM471_24135, BcanWSM471_29950, BcanWSM471_31795, BcanWSM471_31940, BcanWSM471_35920, BcanWSM471_36045; acyl-CoA dehydrogenase: BcanWSM471_11180.
Step 18: trans-Oct-2-enoyl-CoA <=> (S)-3-Hydroxyoctanoyl-CoA. (S)-3-Hydroxyoctanoyl-CoA <=> trans-Oct-2-enoyl-CoA + H2O (R04746, EC 4.2.1.17). Catalysed by enoyl-CoA hydratase: BcanWSM471_14450; 3-hydroxyacyl-CoA dehydrogenase / enoyl-CoA hydratase / 3-hydroxybutyryl-CoA epimerase: BcanWSM471_04980, BcanWSM471_11190.
Step 19: (S)-3-Hydroxyoctanoyl-CoA <=> 3-Oxooctanoyl-CoA. (S)-3-Hydroxyoctanoyl-CoA + NAD+ <=> 3-Oxooctanoyl-CoA + NADH + H+ (R04745, EC 1.1.1.35). Catalysed by 3-hydroxyacyl-CoA dehydrogenase / enoyl-CoA hydratase / 3-hydroxybutyryl-CoA epimerase: BcanWSM471_04980, BcanWSM471_11190; 3-hydroxyacyl-CoA dehydrogenase: BcanWSM471_05825.
Step 20: 3-Oxooctanoyl-CoA <=> Hexanoyl-CoA + Acetyl-CoA. Hexanoyl-CoA + Acetyl-CoA <=> CoA + 3-Oxooctanoyl-CoA (R04747, EC 2.3.1.16). Catalysed by acetyl-CoA acyltransferase: BcanWSM471_05835, BcanWSM471_08270, BcanWSM471_32425, BcanWSM471_33900.
Step 21: Hexanoyl-CoA => trans-Hex-2-enoyl-CoA. Hexanoyl-CoA + FAD <=> trans-Hex-2-enoyl-CoA + FADH2 (R04751, EC 1.3.8.7, 1.3.99.-). Catalysed by acyl-CoA dehydrogenase: BcanWSM471_03205, BcanWSM471_03270, BcanWSM471_07015, BcanWSM471_08320, BcanWSM471_10815, BcanWSM471_13990, BcanWSM471_14025, BcanWSM471_14220, BcanWSM471_16730, BcanWSM471_24135, BcanWSM471_29950, BcanWSM471_31795, BcanWSM471_31940, BcanWSM471_35920, BcanWSM471_36045; acyl-CoA dehydrogenase: BcanWSM471_11180.
Step 22: trans-Hex-2-enoyl-CoA <=> (S)-Hydroxyhexanoyl-CoA. (S)-Hydroxyhexanoyl-CoA <=> trans-Hex-2-enoyl-CoA + H2O (R04749, EC 4.2.1.17). Catalysed by enoyl-CoA hydratase: BcanWSM471_14450; 3-hydroxyacyl-CoA dehydrogenase / enoyl-CoA hydratase / 3-hydroxybutyryl-CoA epimerase: BcanWSM471_04980, BcanWSM471_11190.
Step 23: (S)-Hydroxyhexanoyl-CoA <=> 3-Oxohexanoyl-CoA. (S)-Hydroxyhexanoyl-CoA + NAD+ <=> 3-Oxohexanoyl-CoA + NADH + H+ (R04748, EC 1.1.1.35). Catalysed by 3-hydroxyacyl-CoA dehydrogenase / enoyl-CoA hydratase / 3-hydroxybutyryl-CoA epimerase: BcanWSM471_04980, BcanWSM471_11190; 3-hydroxyacyl-CoA dehydrogenase: BcanWSM471_05825.
Step 24: 3-Oxohexanoyl-CoA <=> Butanoyl-CoA + Acetyl-CoA. Acetyl-CoA + Butanoyl-CoA <=> CoA + 3-Oxohexanoyl-CoA (R01177, EC 2.3.1.16, 2.3.1.9). Catalysed by acetyl-CoA C-acetyltransferase: BcanWSM471_02770, BcanWSM471_04975, BcanWSM471_11185, BcanWSM471_13975, BcanWSM471_16980, BcanWSM471_17120, BcanWSM471_22845, BcanWSM471_23615, BcanWSM471_27385, BcanWSM471_05835, BcanWSM471_08270, BcanWSM471_32425, BcanWSM471_33900.
Step 25: Butanoyl-CoA => Crotonoyl-CoA. Butanoyl-CoA + FAD <=> FADH2 + Crotonoyl-CoA (R01175, EC 1.3.8.7, 1.3.99.-). Catalysed by acyl-CoA dehydrogenase: BcanWSM471_03205, BcanWSM471_03270, BcanWSM471_07015, BcanWSM471_08320, BcanWSM471_10815, BcanWSM471_13990, BcanWSM471_14025, BcanWSM471_14220, BcanWSM471_16730, BcanWSM471_24135, BcanWSM471_29950, BcanWSM471_31795, BcanWSM471_31940, BcanWSM471_35920, BcanWSM471_36045; acyl-CoA dehydrogenase: BcanWSM471_11180.
Step 26: Crotonoyl-CoA <=> (S)-3-Hydroxybutanoyl-CoA. (S)-3-Hydroxybutanoyl-CoA <=> Crotonoyl-CoA + H2O (R03026, EC 4.2.1.17). Catalysed by enoyl-CoA hydratase: BcanWSM471_14450; 3-hydroxyacyl-CoA dehydrogenase / enoyl-CoA hydratase / 3-hydroxybutyryl-CoA epimerase: BcanWSM471_04980, BcanWSM471_11190.
Step 27: (S)-3-Hydroxybutanoyl-CoA <=> Acetoacetyl-CoA. (S)-3-Hydroxybutanoyl-CoA + NAD+ <=> Acetoacetyl-CoA + NADH + H+ (R01975, EC 1.1.1.35). Catalysed by 3-hydroxyacyl-CoA dehydrogenase / enoyl-CoA hydratase / 3-hydroxybutyryl-CoA epimerase: BcanWSM471_04980, BcanWSM471_11190; 3-hydroxyacyl-CoA dehydrogenase: BcanWSM471_05825.
Step 28: Acetoacetyl-CoA <=> Acetyl-CoA. 2 Acetyl-CoA <=> CoA + Acetoacetyl-CoA (R00238, EC 2.3.1.16, 2.3.1.9). Catalysed by acetyl-CoA C-acetyltransferase: BcanWSM471_02770, BcanWSM471_04975, BcanWSM471_11185, BcanWSM471_13975, BcanWSM471_16980, BcanWSM471_17120, BcanWSM471_22845, BcanWSM471_23615, BcanWSM471_27385, BcanWSM471_05835, BcanWSM471_08270, BcanWSM471_32425, BcanWSM471_33900.

[Further reactions]
- Hexadecanoic acid <=> Palmitoyl-CoA. ATP + Hexadecanoic acid + CoA <=> AMP + Palmitoyl-CoA + Diphosphate (R01280, EC 6.2.1.3). Catalysed by long-chain-fatty-acid---CoA ligase: BcanWSM471_05315, pimA (BcanWSM471_05830), BcanWSM471_14045, BcanWSM471_26445, BcanWSM471_34235, BcanWSM471_34480, BcanWSM471_35860.
- (S)-3-Hydroxybutanoyl-CoA <=> (R)-3-Hydroxybutanoyl-CoA (R03276, EC 5.1.2.3). Catalysed by 3-hydroxyacyl-CoA dehydrogenase / enoyl-CoA hydratase / 3-hydroxybutyryl-CoA epimerase: BcanWSM471_04980, BcanWSM471_11190.
- Acyl-carrier protein + Long-chain fatty acid <=> Long-chain acyl-[acyl-carrier protein]. ATP + Long-chain fatty acid + Acyl-carrier protein <=> AMP + Diphosphate + Long-chain acyl-[acyl-carrier protein] (R01406, EC 6.2.1.20). Catalysed by acyl-[acyl-carrier-protein]-phospholipid O-acyltransferase / long-chain-fatty-acid--[acyl-carrier-protein] ligase: BcanWSM471_09775.
- Glutaryl-CoA => Crotonoyl-CoA. Glutaryl-CoA + FAD <=> FADH2 + Crotonoyl-CoA + CO2 (R02487, EC 1.3.8.6). Catalysed by glutaryl-CoA dehydrogenase: BcanWSM471_12265.
- Primary alcohol <=> Aldehyde. Primary alcohol + NAD+ <=> Aldehyde + NADH + H+ (R00623, EC 1.1.1.1). Catalysed by S-(hydroxymethyl)glutathione dehydrogenase / alcohol dehydrogenase: BcanWSM471_05415, BcanWSM471_27585; alcohol dehydrogenase, propanol-preferring: BcanWSM471_13275, BcanWSM471_17785.
- Aldehyde <=> Fatty acid. Aldehyde + NAD+ + H2O <=> Fatty acid + NADH + H+ (R00631, EC 1.2.1.3). Catalysed by aldehyde dehydrogenase (NAD+): BcanWSM471_08440, BcanWSM471_13460, BcanWSM471_16340, BcanWSM471_33415.
- Fatty acid => alpha-Hydroxy fatty acid. [Reduced NADPH---hemoprotein reductase] + Fatty acid + Oxygen <=> alpha-Hydroxy fatty acid + [Oxidized NADPH---hemoprotein reductase] + H2O (R04121, EC 1.14.14.1). Catalysed by cytochrome P450 / NADPH-cytochrome P450 reductase: BcanWSM471_13710.
- Oxidized rubredoxin => Reduced rubredoxin. 2 Reduced rubredoxin + NAD+ + H+ <=> 2 Oxidized rubredoxin + NADH (R02000, EC 1.18.1.3). Catalysed by 3-phenylpropionate/trans-cinnamate dioxygenase ferredoxin reductase component: BcanWSM471_13520.

[Other genes on the map]
- BcanWSM471_08280: acyl-CoA dehydrogenase family protein

[Modules complete in this genome]
- beta-Oxidation, acyl-CoA synthesis (M00086)
- beta-Oxidation (M00087)
